# External stimuli response > symbiont > symbiosis signalling pathway > NSP1-NSP2 nodulation initiation complex > component NSP2

Organism: Oryza alta
Source: MapMan bin assignment (PLAZA 5.0)

Genes assigned to this bin (2):
- GWHGAZTO023223
- GWHGAZTO001649

Identifier: 26.10.1.6.2
Parent bin: External stimuli response > symbiont > symbiosis signalling pathway > NSP1-NSP2 nodulation initiation complex
